Glycolysis / Gluconeogenesis in Microlunatus phosphovorus NM 1
Subsystem of EMBL GEMs Microlunatus phosphovorus NM 1, a genome-scale metabolic model of Microlunatus phosphovorus NM 1. It holds 22 reactions and 32 genes.
The model file names no subsystems; reactions are grouped by the subsystem or pathway that their identifiers have in BiGG, VMH, KEGG or MetaCyc, so a group may be only a fragment of its pathway.

- Ethanol + Nicotinamide adenine dinucleotide phosphate <=> Acetaldehyde + H+ + Nicotinamide adenine dinucleotide phosphate - reduced in the cytosol. Alcohol dehydrogenase (ethanol, NADP) (EC 1.1.1.1, 1.1.1.184, 1.1.1.2), encoded by WP_013861182.1 or WP_013861897.1.
- D-Glycerate 2-phosphate <=> H2O + Phosphoenolpyruvate in the cytosol. Enolase (EC 4.2.1.11), encoded by WP_013865328.1.
- ADP + H+ + Phosphoenolpyruvate => ATP + Pyruvate in the cytosol. Pyruvate kinase (EC 2.7.1.40), encoded by WP_013864966.1.
- Coenzyme A + Nicotinamide adenine dinucleotide + Pyruvate => Acetyl-CoA + CO2 + Nicotinamide adenine dinucleotide - reduced in the cytosol. Pyruvate dehydrogenase (EC 2.3.1.12), encoded by WP_013863423.1 and WP_041790130.1 and WP_041790380.1.
- ATP + H2O + Pyruvate => AMP + 2 H+ + Phosphoenolpyruvate + Phosphate in the cytosol. Phosphoenolpyruvate synthase (EC 2.7.9.2), encoded by WP_013862024.1 or WP_013865115.1 or WP_013866151.1.
- Nicotinamide adenine dinucleotide + Dihydrolipolprotein => H+ + Nicotinamide adenine dinucleotide - reduced + Lipoylprotein in the cytosol. Glycine-cleavage complex (EC 1.8.1.4), no gene assigned.
- ATP + D-Glucose => ADP + D-Glucose 6-phosphate + H+ in the cytosol. Hexokinase (D-glucose:ATP) (EC 2.7.1.2), encoded by WP_013865018.1 or WP_013865752.1.
- D-Glucose 6-phosphate <=> D-Fructose 6-phosphate in the cytosol. Glucose-6-phosphate isomerase (EC 5.3.1.9), encoded by WP_013861411.1.
- D-Fructose 6-phosphate <=> Dihydroxyacetone + Glyceraldehyde 3-phosphate in the cytosol. Fructose 6-phosphate aldolase (EC 4.1.2), no gene assigned.
- D-Fructose 1,6-bisphosphate <=> Dihydroxyacetone phosphate + Glyceraldehyde 3-phosphate in the cytosol. Fructose-bisphosphate aldolase (EC 4.1.2.13), encoded by WP_013861556.1 or WP_013863587.1 or WP_013865453.1.
- Dihydroxyacetone phosphate <=> Glyceraldehyde 3-phosphate in the cytosol. Triose-phosphate isomerase (EC 5.3.1.1), encoded by WP_013861227.1 or WP_013862316.1.
- Glyceraldehyde 3-phosphate + Nicotinamide adenine dinucleotide + Phosphate <=> 3-Phospho-D-glyceroyl phosphate + H+ + Nicotinamide adenine dinucleotide - reduced in the cytosol. Glyceraldehyde-3-phosphate dehydrogenase (EC 1.2.1.59), encoded by WP_013862314.1.
- 3-Phospho-D-glycerate + ATP <=> 3-Phospho-D-glyceroyl phosphate + ADP in the cytosol. Phosphoglycerate kinase (EC 2.7.2.3), encoded by WP_013861227.1 or WP_013862315.1.
- ATP + D-Fructose 6-phosphate => ADP + D-Fructose 1,6-bisphosphate + H+ in the cytosol. Phosphofructokinase (EC 2.7.1.11), encoded by WP_013863664.1.
- D-Fructose 1,6-bisphosphate + H2O => D-Fructose 6-phosphate + Phosphate in the cytosol. Fructose-bisphosphatase (EC 3.1.3.11), encoded by WP_013864192.1 or WP_013864949.1 or WP_041789926.1.
- D-Glycerate 2-phosphate <=> 3-Phospho-D-glycerate in the cytosol. Phosphoglycerate mutase (EC 5.4.2.12), encoded by WP_013864392.1 or WP_013864461.1 or WP_013865578.1.
- Glycogen => Branching glycogen in the cytosol. 1,4-alpha-glucan branching enzyme (glycogen -> bglycogen) (EC 2.4.1.18), encoded by WP_013863855.1.
- Branching glycogen + Phosphate => D-Glucose 1-phosphate in the cytosol. Glycogen phosphorylase (EC 2.4.1.1), encoded by WP_083843917.1.
- ATP + D-Glucose 1-phosphate + H+ => ADPglucose + Diphosphate in the cytosol. Glucose-1-phosphate adenylyltransferase (EC 2.7.7.27), encoded by WP_013865148.1.
- ADPglucose => ADP + Glycogen + H+ in the cytosol. Glycogen synthase (ADPGlc) (EC 2.4.1.21), encoded by WP_013865265.1.
- Glycogen + Phosphate => D-Glucose 1-phosphate in the cytosol. Glycogen phosphorylase, encoded by WP_013863855.1 or WP_083843917.1.
- Branching glycogen => Glycogen in the cytosol. Glycogen debranching enzyme (bglycogen -> glycogen) (EC 2.4.1.18), encoded by WP_013864530.1.